Organism: Daucus carota
Source: MapMan bin assignment (PLAZA 5.0)

Genes assigned to this bin (1):
- DCAR_032503

MapMan bin: Photosynthesis > photophosphorylation > cytochrome b6/f complex > component PetG/V
Identifier: 1.1.2.5
Parent bin: Photosynthesis > photophosphorylation > cytochrome b6/f complex
